# Citrate cycle (TCA cycle) - Humibacter sp. BT305
KEGG pathway hum00020
Organism: Humibacter sp. BT305 (Prokaryotes > Bacteria > Actinomycetota > Humibacter)
Derived from the reference map by orthology, which does not show that the pathway is active here.
Class: Metabolism > Carbohydrate metabolism

The citrate cycle (TCA cycle, Krebs cycle) is an important aerobic pathway for the final steps of the oxidation of carbohydrates and fatty acids. The cycle starts with acetyl-CoA, the activated form of acetate, derived from glycolysis and pyruvate oxidation for carbohydrates and from beta oxidation of fatty acids. The two-carbon acetyl group in acetyl-CoA is transferred to the four-carbon compound of oxaloacetate to form the six-carbon compound of citrate. In a series of reactions two carbons in citrate are oxidized to CO2 and the reaction pathway supplies NADH for use in the oxidative phosphorylation and other metabolic processes. The pathway also supplies important precursor metabolites including 2-oxoglutarate. At the end of the cycle the remaining four-carbon part is transformed back to oxaloacetate. According to the genome sequence data, many organisms seem to lack genes for the full cycle, but contain genes for specific segments.

Citrate cycle (TCA cycle, Krebs cycle) (module M00009, complete in this genome):
Step 1: Acetyl-CoA + Oxaloacetate <=> Citrate. Citrate + CoA <=> Acetyl-CoA + H2O + Oxaloacetate (R00351, EC 2.3.3.1, 2.3.3.5). Catalysed by citrate synthase: DVJ78_02110, DVJ78_02125, DVJ78_05885, DVJ78_09860; 2-methylcitrate synthase: DVJ78_17665.
Step 2: Citrate <=> Isocitrate. Citrate <=> cis-Aconitate + H2O (R01325, EC 4.2.1.3). Catalysed by aconitate hydratase A / 2-methylisocitrate dehydratase: DVJ78_11230. Then: Isocitrate <=> cis-Aconitate + H2O (R01900, EC 4.2.1.3). Catalysed by aconitate hydratase A / 2-methylisocitrate dehydratase: DVJ78_11230. Alternatively: Citrate <=> Isocitrate (R01324, EC 4.2.1.3). Catalysed by aconitate hydratase A / 2-methylisocitrate dehydratase: DVJ78_11230.
Step 3: Isocitrate => 2-Oxoglutarate. Isocitrate + NADP+ <=> Oxalosuccinate + NADPH + H+ (R01899, EC 1.1.1.42). Catalysed by isocitrate dehydrogenase: DVJ78_15770. Then: Oxalosuccinate <=> 2-Oxoglutarate + CO2 (R00268, EC 1.1.1.42). Catalysed by isocitrate dehydrogenase: DVJ78_15770. Alternatively: Isocitrate + NADP+ <=> 2-Oxoglutarate + CO2 + NADPH + H+ (R00267, EC 1.1.1.42). Catalysed by isocitrate dehydrogenase: DVJ78_15770.
Step 4: 2-Oxoglutarate + Enzyme N6-(lipoyl)lysine => [Dihydrolipoyllysine-residue succinyltransferase] S-succinyldihydrolipoyllysine. 2-Oxoglutarate + Thiamin diphosphate <=> 3-Carboxy-1-hydroxypropyl-ThPP + CO2 (R00621, EC 1.2.4.2). Catalysed by multifunctional 2-oxoglutarate metabolism enzyme: DVJ78_10340. Then: 3-Carboxy-1-hydroxypropyl-ThPP + Enzyme N6-(lipoyl)lysine <=> [Dihydrolipoyllysine-residue succinyltransferase] S-succinyldihydrolipoyllysine + Thiamin diphosphate (R03316, EC 1.2.4.2). Catalysed by multifunctional 2-oxoglutarate metabolism enzyme: DVJ78_10340. Alternatively: 2-Oxoglutarate + Enzyme N6-(lipoyl)lysine <=> [Dihydrolipoyllysine-residue succinyltransferase] S-succinyldihydrolipoyllysine + CO2 (R01700, EC 1.2.4.2). Catalysed by multifunctional 2-oxoglutarate metabolism enzyme: DVJ78_10340.
Step 5: [Dihydrolipoyllysine-residue succinyltransferase] S-succinyldihydrolipoyllysine <=> Succinyl-CoA + Enzyme N6-(dihydrolipoyl)lysine. Succinyl-CoA + Enzyme N6-(dihydrolipoyl)lysine <=> CoA + [Dihydrolipoyllysine-residue succinyltransferase] S-succinyldihydrolipoyllysine (R02570, EC 2.3.1.61). Catalysed by multifunctional 2-oxoglutarate metabolism enzyme: DVJ78_10340.
Step 6: Enzyme N6-(dihydrolipoyl)lysine <=> Enzyme N6-(lipoyl)lysine. Enzyme N6-(dihydrolipoyl)lysine + NAD+ <=> Enzyme N6-(lipoyl)lysine + NADH + H+ (R07618, EC 1.8.1.4). Catalysed by dihydrolipoyl dehydrogenase: lpdA (DVJ78_11140), lpdA (DVJ78_12485).
Step 7: Succinyl-CoA <=> Succinate. ATP + Succinate + CoA <=> ADP + Orthophosphate + Succinyl-CoA (R00405, EC 6.2.1.5). Catalysed by succinyl-CoA synthetase alpha subunit: DVJ78_15825; succinyl-CoA synthetase beta subunit: DVJ78_15830.
Step 8: Succinate <=> Fumarate. Quinone + Succinate <=> Hydroquinone + Fumarate (R02164, EC 1.3.5.1). Catalysed by succinate dehydrogenase flavoprotein subunit: DVJ78_07710, DVJ78_13785; succinate dehydrogenase iron-sulfur subunit: DVJ78_07705; succinate dehydrogenase cytochrome b subunit: sdhC (DVJ78_07720); succinate dehydrogenase membrane anchor subunit: DVJ78_07715.
Step 9: Fumarate <=> (S)-Malate. (S)-Malate <=> Fumarate + H2O (R01082, EC 4.2.1.2). Catalysed by fumarate hydratase, class II: DVJ78_09685.
Step 10: (S)-Malate => Oxaloacetate. (S)-Malate + NAD+ <=> Oxaloacetate + NADH + H+ (R00342, EC 1.1.1.37). Catalysed by malate dehydrogenase: DVJ78_06120. Alternatively: (S)-Malate + Quinone <=> Oxaloacetate + Hydroquinone (R00361, EC 1.1.5.4). Catalysed by malate dehydrogenase (quinone): DVJ78_07290.

Pyruvate oxidation, pyruvate => acetyl-CoA (module M00307, complete in this genome):
Step 1: Pyruvate + Thiamin diphosphate => 2-(alpha-Hydroxyethyl)thiamine diphosphate. Pyruvate + Thiamin diphosphate <=> 2-(alpha-Hydroxyethyl)thiamine diphosphate + CO2 (R00014, EC 1.2.4.1). Catalysed by pyruvate dehydrogenase E1 component: aceE (DVJ78_10995).
Step 2: 2-(alpha-Hydroxyethyl)thiamine diphosphate + Enzyme N6-(lipoyl)lysine <=> [Dihydrolipoyllysine-residue acetyltransferase] S-acetyldihydrolipoyllysine + Thiamin diphosphate (R03270, EC 1.2.4.1). Catalysed by pyruvate dehydrogenase E1 component: aceE.
Step 3: [Dihydrolipoyllysine-residue acetyltransferase] S-acetyldihydrolipoyllysine <=> Acetyl-CoA + Enzyme N6-(dihydrolipoyl)lysine. Acetyl-CoA + Enzyme N6-(dihydrolipoyl)lysine <=> CoA + [Dihydrolipoyllysine-residue acetyltransferase] S-acetyldihydrolipoyllysine (R02569, EC 2.3.1.12). Catalysed by pyruvate dehydrogenase E2 component (dihydrolipoyllysine-residue acetyltransferase): DVJ78_09565, sucB (DVJ78_11135).
  Alternative to steps 1-3: Pyruvate => Acetyl-CoA. Pyruvate + CoA + NAD+ <=> Acetyl-CoA + CO2 + NADH + H+ (R00209, EC 1.2.1.104). Catalysed by pyruvate dehydrogenase E1 component: aceE; dihydrolipoyl dehydrogenase: lpdA; pyruvate dehydrogenase E2 component (dihydrolipoyllysine-residue acetyltransferase): DVJ78_09565, sucB.
Step 4: Enzyme N6-(dihydrolipoyl)lysine <=> Enzyme N6-(lipoyl)lysine. Reaction R07618 (lpdA), as in step 6 of module M00009.

Further reactions:
  Oxaloacetate => Phosphoenolpyruvate. GTP + Oxaloacetate <=> GDP + Phosphoenolpyruvate + CO2 (R00431, EC 4.1.1.32). Catalysed by phosphoenolpyruvate carboxykinase (GTP): DVJ78_14305.
  Oxaloacetate => Phosphoenolpyruvate. ITP + Oxaloacetate <=> IDP + Phosphoenolpyruvate + CO2 (R00726, EC 4.1.1.32). Catalysed by phosphoenolpyruvate carboxykinase (GTP): DVJ78_14305.
  Pyruvate => Oxaloacetate. ATP + Pyruvate + HCO3- <=> ADP + Orthophosphate + Oxaloacetate (R00344, EC 6.4.1.1). Catalysed by pyruvate carboxylase: DVJ78_13030.

Modules complete in this genome:
  Citrate cycle, first carbon oxidation, oxaloacetate => 2-oxoglutarate (M00010)
  Citrate cycle, second carbon oxidation, 2-oxoglutarate => oxaloacetate (M00011)
  Gluconeogenesis, oxaloacetate => fructose-6P (M00003)
  Citrate cycle (TCA cycle, Krebs cycle) (M00009)
  Pyruvate oxidation, pyruvate => acetyl-CoA (M00307)
  Methylcitrate cycle (M00982)
